Trans-zeatin biosynthesis

Organism: Nymphaea colorata
Source: Plant Reactome R-NCO-1119413; GO: trans-zeatin biosynthetic process (GO:0033466)

Inferred computationally, by protein orthology, from the curated rice pathway; names of forms and residue numbers follow that pathway's proteins.

Part of: Hormone signaling, transport, and metabolism; Regulation of leaf development

Steps (the source gives no order):

Step 1. isopentenyladenosine-5'-monophosphate+H2O->isopentenyladenine+D-ribose-5-phosphate
Inputs: isopentenyladenosine-5'-monophosphate + H2O
Outputs: isopentenyladenine + R5P
Compartment: cytosol
Catalysed by: Homologues of Putative cytochrome P450 monooxygenase CYP72A5
Where:
  isopentenyladenosine-5'-monophosphate = N(6)-(dimethylallyl)adenosine 5'-monophosphate
  isopentenyladenine = N(6)-dimethylallyladenine
  R5P = D-ribofuranose 5-phosphate(2-)
  Homologues of Putative cytochrome P450 monooxygenase CYP72A5 = any of NC8G0217030, NC10G0163770

Step 2. trans-zeatin riboside monophosphate->trans-zeatin+D-ribose-5-phosphate
Inputs: trans-zeatin riboside monophosphate
Outputs: trans-zeatin + R5P
Compartment: cytosol
Catalysed by: Homologues of Putative cytochrome P450 monooxygenase CYP72A5
Where:
  trans-zeatin riboside monophosphate = 9-ribosyl-trans-zeatin 5'-monophosphate

Participating genes (2): NC10G0163770, NC8G0217030